One subsystem of EMBL GEMs Actinopolyspora righensis DSM 45501, a genome-scale metabolic model of Actinopolyspora righensis DSM 45501: 35 reactions and 31 genes.
The model file names no subsystems; reactions are grouped by the subsystem or pathway that their identifiers have in BiGG, VMH, KEGG or MetaCyc, so a group may be only a fragment of its pathway.

1. 4 aminobutyrate reversible transport in via proton symport
   4-Aminobutanoate [extracellular space] + H+ [extracellular space] <-> 4-Aminobutanoate [cytosol] + H+ [cytosol]
   Genes: WP_092981643.1

2. Acetaldehyde reversible transport
   Acetaldehyde [extracellular space] <-> Acetaldehyde [cytosol]
   Genes: none (spontaneous)

3. 2 oxoglutarate reversible transport via symport
   2-Oxoglutarate [extracellular space] + H+ [extracellular space] <-> 2-Oxoglutarate [cytosol] + H+ [cytosol]
   Genes: WP_092977993.1

4. L arganine reversible transport via proton symport
   L-Arginine [extracellular space] + H+ [extracellular space] -> L-Arginine [cytosol] + H+ [cytosol]
   Genes: WP_092975210.1

5. ARGtiDF
   L-Arginine [extracellular space] <-> L-Arginine [cytosol]
   Genes: WP_092975210.1

6. Benzoate transport (diffusion)
   Benzoate [extracellular space] <-> Benzoate [cytosol]
   Genes: none (spontaneous)

7. Lysine/Cadaverine antiporter
   1,5-Diaminopentane [cytosol] + H+ [extracellular space] + L-Lysine [extracellular space] -> H+ [cytosol] + L-Lysine [cytosol] + 1,5-Diaminopentane [extracellular space]

8. LYStiDF
   L-Lysine [extracellular space] <-> L-Lysine [cytosol]
   Genes: WP_092975210.1

9. Choline transport via proton symport
   Choline [extracellular space] + H+ [extracellular space] <-> Choline [cytosol] + H+ [cytosol]
   Genes: WP_092974663.1

10. CO2 transporter via diffusion
   CO2 [extracellular space] <-> CO2 [cytosol]
   Genes: none (spontaneous)

11. Deoxycytidine transport in via proton symport
   Deoxycytidine [extracellular space] + H+ [extracellular space] -> Deoxycytidine [cytosol] + H+ [cytosol]
   Genes: WP_092981080.1

12. Deoxyribose transport via ABC system
   ATP [cytosol] + H2O [cytosol] + Deoxyribose [extracellular space] -> ADP [cytosol] + H+ [cytosol] + Phosphate [cytosol] + Deoxyribose [cytosol]

13. Ethanolamine transport via diffusion  extracellular
   Ethanolamine [extracellular space] <-> Ethanolamine [cytosol]

14. Formate transport via diffusion
   Formate [extracellular space] <-> Formate [cytosol]
   Genes: WP_092926374.1

15. D-glucose transport in via proton symport
   D-Glucose [extracellular space] + H+ [extracellular space] -> D-Glucose [cytosol] + H+ [cytosol]
   Genes: WP_092973224.1

16. Glyceraldehyde facilitated diffusion
   D-Glyceraldehyde [extracellular space] <-> D-Glyceraldehyde [cytosol]
   Genes: WP_092928152.1 or WP_092974696.1

17. Glycerol transport via channel
   Glycerol [cytosol] <-> Glycerol [extracellular space]
   Genes: WP_092928152.1 or WP_092974696.1

18. Guanine reversible transport via proton symport
   Guanine [extracellular space] + H+ [extracellular space] -> Guanine [cytosol] + H+ [cytosol]
   Genes: WP_092978981.1

19. H2O transport via diffusion
   H2O [extracellular space] <-> H2O [cytosol]
   Genes: none (spontaneous)

20. H2St
   Hydrogen sulfide [extracellular space] <-> Hydrogen sulfide [cytosol]
   Genes: none (spontaneous)

21. Hypoxanthine reversible transport via proton symport
   H+ [extracellular space] + Hypoxanthine [extracellular space] -> H+ [cytosol] + Hypoxanthine [cytosol]
   Genes: WP_092978981.1

22. Potassium reversible transport  via proton symport
   H+ [extracellular space] + Potassium [extracellular space] -> H+ [cytosol] + Potassium [cytosol]
   Genes: WP_092975081.1 or WP_092978117.1 or WP_092978593.1 or (WP_092978115.1 and WP_092978117.1)

23. Maltotetraose transport via ABC system, EC 3.6.3
   ATP [cytosol] + H2O [cytosol] + Maltotetraose [extracellular space] -> ADP [cytosol] + H+ [cytosol] + Maltotetraose [cytosol] + Phosphate [cytosol]
   Genes: WP_092972717.1 and WP_092977409.1 and WP_092977411.1

24. Sodium proton antiporter  HNA is 11
   Sodium [cytosol] + H+ [extracellular space] -> H+ [cytosol] + Sodium [extracellular space]
   Genes: WP_092974648.1 or WP_092974651.1 or WP_092974654.1 or WP_092974657.1 or WP_092974660.1 or WP_092975060.1 or WP_092979511.1

25. Ammonia reversible transport
   Ammonium [extracellular space] <-> Ammonium [cytosol]
   Genes: WP_092981285.1 (can also be spontaneous)

26. O2 transport  diffusion
   O2 [extracellular space] <-> O2 [cytosol]
   Genes: none (spontaneous)

27. Ornithine transport via diffusion
   Ornithine [extracellular space] <-> Ornithine [cytosol]
   Genes: WP_092975210.1

28. Phosphate reversible transport via symport
   H+ [extracellular space] + Phosphate [extracellular space] <-> H+ [cytosol] + Phosphate [cytosol]
   Genes: WP_092974928.1

29. Pantothenate reversible transport via proton symport
   H+ [extracellular space] + (R)-Pantothenate [extracellular space] <-> H+ [cytosol] + (R)-Pantothenate [cytosol]
   Genes: WP_092972784.1

30. L proline reversible transport via proton symport
   H+ [extracellular space] + L-Proline [extracellular space] <-> H+ [cytosol] + L-Proline [cytosol]
   Genes: WP_092976974.1 or WP_092976995.1 or WP_092981643.1

31. Na+/Proline-L symporter
   Sodium [extracellular space] + L-Proline [extracellular space] -> Sodium [cytosol] + L-Proline [cytosol]
   Genes: WP_092976995.1

32. Spermidine transport out via proton antiport
   Spermidine [cytosol] + H+ [extracellular space] -> H+ [cytosol] + Spermidine [extracellular space]
   Genes: WP_092978608.1

33. Succinate transport via proton symport
   H+ [extracellular space] + Succinate [extracellular space] <-> H+ [cytosol] + Succinate [cytosol]
   Genes: WP_092974705.1

34. Urea transport via facilitate diffusion
   Urea [extracellular space] <-> Urea [cytosol]
   Genes: WP_092928152.1 or WP_092974696.1

35. Uridine transport in via proton symport
   H+ [extracellular space] + Uridine [extracellular space] -> H+ [cytosol] + Uridine [cytosol]
   Genes: WP_092981080.1

Subsystem: Transport, extracellular